Phospholipid metabolism in Drosophila melanogaster

Class: Lipid metabolism. Proteins placed by automatic annotation (unreviewed entries).

Other members. Genes: CG12746 (Q8IGV3), WUN-like (CG12746, A0ACM8PZB2)
